Pathway: beta-Alanine metabolism - Bradyrhizobium barranii subsp. barranii
KEGG pathway bban00410
Organism: Bradyrhizobium barranii subsp. barranii (Prokaryotes > Bacteria > Alphaproteobacteria > Bradyrhizobium)
Projected from a reference pathway through KEGG orthologs, so not all of it need apply to this organism.
Class: Metabolism > Metabolism of other amino acids

[Reactions]
* Propenoyl-CoA <=> 3-Hydroxypropionyl-CoA. 3-Hydroxypropionyl-CoA <=> Propenoyl-CoA + H2O (R03045, EC 4.2.1.17). Catalysed by enoyl-CoA hydratase: J4G43_017280; 3-hydroxyacyl-CoA dehydrogenase / enoyl-CoA hydratase / 3-hydroxybutyryl-CoA epimerase: J4G43_013330, J4G43_048690.
* 3-Oxopropanoate => Acetyl-CoA. 3-Oxopropanoate + CoA + NAD+ <=> Acetyl-CoA + CO2 + NADH + H+ (R00705, EC 1.2.1.18, 1.2.1.27). Catalysed by malonate-semialdehyde dehydrogenase (acetylating) / methylmalonate-semialdehyde dehydrogenase: J4G43_020460, J4G43_022155.
* 3-Oxopropanoate => Acetyl-CoA. 3-Oxopropanoate + CoA + NADP+ <=> Acetyl-CoA + CO2 + NADPH + H+ (R00706, EC 1.2.1.18). Catalysed by malonate-semialdehyde dehydrogenase (acetylating) / methylmalonate-semialdehyde dehydrogenase: J4G43_020460, J4G43_022155.
* 3-Oxopropanoate <=> beta-Alanine. L-Alanine + 3-Oxopropanoate <=> Pyruvate + beta-Alanine (R00907, EC 2.6.1.18). Catalysed by beta-alanine--pyruvate transaminase: J4G43_011585.
* beta-Alanine => Pantothenate. ATP + (R)-Pantoate + beta-Alanine <=> AMP + Diphosphate + Pantothenate (R02473, EC 6.3.2.1). Catalysed by pantoate--beta-alanine ligase: panC (J4G43_031180), panC (J4G43_043470).
* L-Aspartate => beta-Alanine. L-Aspartate <=> beta-Alanine + CO2 (R00489, EC 4.1.1.11). Catalysed by aspartate 1-decarboxylase: J4G43_043500.
* Malonyl-CoA => Acetyl-CoA. Malonyl-CoA <=> Acetyl-CoA + CO2 (R00233, EC 4.1.1.9). Catalysed by malonyl-CoA decarboxylase: J4G43_041430.
* 5,6-Dihydrouracil <=> 3-Ureidopropionate. 5,6-Dihydrouracil + H2O <=> 3-Ureidopropionate (R02269, EC 3.5.2.2). Catalysed by dihydropyrimidinase: hydA (J4G43_007830), hydA (J4G43_018985).
* 3-Ureidopropionate <=> beta-Alanine. 3-Ureidopropionate + H2O <=> beta-Alanine + CO2 + Ammonia (R00905, EC 3.5.1.6). Catalysed by beta-ureidopropionase / N-carbamoyl-L-amino-acid hydrolase: J4G43_016715, J4G43_037315.
* 3-Aminopropanal => beta-Alanine. 3-Aminopropanal + NAD+ + H2O <=> beta-Alanine + NADH + H+ (R00904, EC 1.2.1.3). Catalysed by aldehyde dehydrogenase (NAD+): J4G43_007875, J4G43_016210, J4G43_020800, J4G43_034565.
* 4-Aminobutyraldehyde => 4-Aminobutanoate. 4-Aminobutyraldehyde + NAD+ + H2O <=> 4-Aminobutanoate + NADH + H+ (R02549, EC 1.2.1.3). Catalysed by aldehyde dehydrogenase (NAD+): J4G43_007875, J4G43_016210, J4G43_020800, J4G43_034565.
* 1,3-Diaminopropane => 3-Aminopropanal. 1,3-Diaminopropane + Oxygen + H2O <=> 3-Aminopropanal + Ammonia + Hydrogen peroxide (R03139, EC 1.4.3.21). Catalysed by primary-amine oxidase: J4G43_026580.
